# Tp6g20540 targets

Organism: Thellungiella parvula
Source: PlantRegMap
Method: promoter scan with the factor's binding motif, no further support

Genes with the motif in their promoter (76):
Tp2g11460, Tp2g22310, Tp6g25030, Tp6g36990, Tp1g00920, Tp2g20780, Tp3g27190, Tp7g16800, Tp3g07370, Tp1g02380, Tp3g13920, Tp1g38390, Tp5g20210, Tp2g26260, Tp1g13100, Tp4g04070, Tp5g15250, Tp1g04700, Tp3g05510, Tp1g11660, Tp7g25440, Tp6g02220, Tp5g33320, Tp7g16280, Tp6g07590,
Tp5g34770, Tp5g03190, Tp5g12900, Tp1g40030, Tp1g39870, Tp7g16790, Tp6g35690, Tp7g24640, Tp7g00460, Tp7g15010, Tp7g27240, Tp6g35770, Tp1g10280, Tp1g36450, Tp1g11650, Tp7g18720, Tp3g07120, Tp2g08820, Tp6g03190, Tp3g00440, Tp3g19700, Tp6g23010, Tp2g16030, Tp5g13060, Tp1g13250,
Tp2g00280, Tp6g38980, Tp1g18640, Tp2g22420, Tp4g23940, Tp6g23190, Tp3g17260, Tp2g29470, Tp2g14450, Tp7g02080, Tp1g29930, Tp4g26860, Tp3g07690, Tp4g25880, Tp6g15400, Tp5g32430, Tp1g04240, Tp1g01130, Tp1g01890, Tp6g28900, Tp6g06170, Tp1g39720, Tp1g03770, Tp7g15870, Tp4g29980,
Tp2g11710
